Organism: Polaribacter glomeratus. Proteins placed by automatic annotation (unreviewed entries).

Member: glycine hydroxymethyltransferase (EC 2.1.2.1). Genes: glyA (BTO16_03525, A0A2S7WZE4)
  (6R)-5,10-methylene-5,6,7,8-tetrahydrofolate + glycine + H2O = (6S)-5,6,7,8-tetrahydrofolate + L-serine [RHEA:15481]
Member: methylenetetrahydrofolate reductase (NADH) (EC 1.5.1.54); methylenetetrahydrofolate reductase [NAD(P)H] (EC 1.5.1.20). Genes: BTO16_09505 (A0A2S7WYZ9)
  (6S)-5-methyl-5,6,7,8-tetrahydrofolate + NAD(+) = (6R)-5,10-methylene-5,6,7,8-tetrahydrofolate + NADH + H(+) [RHEA:19821]
Member: formate--tetrahydrofolate ligase (EC 6.3.4.3). Genes: fhs (BTO16_08725, A0A2S7WZ02)
  (6S)-5,6,7,8-tetrahydrofolate + formate + ATP = (6R)-10-formyltetrahydrofolate + ADP + phosphate [RHEA:20221]
Member: methylenetetrahydrofolate dehydrogenase (NADP(+)) (EC 1.5.1.5); methenyltetrahydrofolate cyclohydrolase (EC 3.5.4.9). Genes: folD (BTO16_02755, A0A2S7WWB0)
  (6R)-5,10-methylene-5,6,7,8-tetrahydrofolate + NADP(+) = (6R)-5,10-methenyltetrahydrofolate + NADPH [RHEA:22812]
  (6R)-5,10-methenyltetrahydrofolate + H2O = (6R)-10-formyltetrahydrofolate + H(+) [RHEA:23700]

Pathway: tetrahydrofolate interconversion (one-carbon metabolism) in Polaribacter glomeratus.
